MapMan bin: Cellular respiration > glycolysis > plastidial glycolysis > ATP-dependent phosphofructokinase
Species: Ostreococcus lucimarinus
Database: MapMan bin assignment (Mercator4 X4, Ensembl Plants 39)
Identifier: 2.1.2.1
Parent bin: Cellular respiration > glycolysis > plastidial glycolysis

Genes assigned to this bin (2):
- OSTLU_37009 (hypothetical protein)
- OSTLU_29493 (hypothetical protein)
